Organism: Rattus norvegicus (translated from human by orthology)

Regulation collected from pathway and interaction resources:
Myc (Myc proto-oncogene protein) activates [this gene product] [SPIKE; PMID 17093053]
Egr1 regulates transcription of [this gene product] [JASPAR, PAZAR, DoRothEA confidence C; PMID 20690147]

Target: Faim
Identifier: Q8R5H8
Protein name: Fas apoptotic inhibitory molecule 1